1-deoxy-D-xylulose 5-phosphate biosynthesis in Leptospira biflexa serovar Patoc strain 'Patoc 1 (Paris)'

Class: Metabolic intermediate biosynthesis. Proteins placed by automatic annotation (unreviewed entries).

Sub-pathway: 1-deoxy-D-xylulose 5-phosphate from D-glyceraldehyde 3-phosphate and pyruvate
Step 1 of 1: 1-deoxy-D-xylulose-5-phosphate synthase (EC 2.2.1.7). Genes: dxs (LEPBI_I2605, B0SM54)
  D-glyceraldehyde 3-phosphate + pyruvate + H(+) = 1-deoxy-D-xylulose 5-phosphate + CO2 [RHEA:12605]
